Streptomyces lividans TK24 (jmcamza/biotech-strains-gems): Transport, Outer Membrane
Organism: Streptomyces lividans TK24
27 reactions and 2 genes.
The model file names no subsystems; reactions are grouped by the subsystem or pathway that their identifiers have in BiGG, VMH, KEGG or MetaCyc, so a group may be only a fragment of its pathway.

reaction | equation | compartment | EC | gene rule | PMID
14GLUCANtexi: 1,4-alpha-D-glucan transport via diffusion (extracellular to periplasm) irreversible | 1,4-alpha-D-glucan [extracellular space] => 1,4-alpha-D-glucan [periplasm] | several | 2.4.1.161 | - | -
2DHGLCNtex: Ketogluconate transport via diffusion  extracellular to periplasm | 2-Dehydro-D-gluconate [extracellular space] <=> 2-Dehydro-D-gluconate [periplasm] | several | - | - | -
3_4DHBZt2: 3,4DHBZt2 | 3,4-Dihydroxybenzoate [extracellular space] <=> 3,4-Dihydroxybenzoate [periplasm] | several | - | - | -
3MBtex: 3-methylbutanoic acid transport via diffusion (extracellular to periplasm) | 3-Methylbutanoic acid [extracellular space] <=> 3-Methylbutanoic acid [periplasm] | several | - | WP_016327158.1 | -
4HBALDtex: 4-hydroxybenzaldehyde transport via diffusion (extracellular to periplasm) | 4-Hydroxybenzaldehyde [extracellular space] <=> 4-Hydroxybenzaldehyde [periplasm] | several | - | WP_016327158.1 | -
4HBZtex: 4-Hydroxybenzoate transport (extracellular) | 4-Hydroxybenzoate [extracellular space] <=> 4-Hydroxybenzoate [periplasm] | several | - | WP_016327158.1 | -
ADNtex: Adenosine transport via diffusion (extracellular to periplasm) | Adenosine [extracellular space] <=> Adenosine [periplasm] | several | - | - | -
ASO4tex: Arsenate transporter (extracellular to periplasm) | Arsenate [extracellular space] <=> Arsenate [periplasm] | several | - | WP_016327158.1 | -
BTOHtex: Butanol transport via diffusion (extracellular to periplasm) | Butanol [extracellular space] <=> Butanol [periplasm] | several | - | WP_016327158.1 | -
BZALCtex: Benzyl alcohol transport via diffusion (extraorganism to periplasm) | Benzyl alcohol [periplasm] <=> Benzyl alcohol [extracellular space] | several | - | WP_016327158.1 | -
BZtex: Benzoate transport via diffusion (extracellular to periplasm) | Benzoate [extracellular space] <=> Benzoate [periplasm] | several | - | WP_016327158.1 | -
DADNtex: Deoxyadenosine transport via diffusion (extracellular to periplasm) | Deoxyadenosine [extracellular space] <=> Deoxyadenosine [periplasm] | several | - | - | -
DCYTtex: Deoxycytidine transport via diffusion (extracellular to periplasm) | Deoxycytidine [extracellular space] <=> Deoxycytidine [periplasm] | several | - | - | -
FEENTERtonex: Fe-enterobactin transport via ton system (extracellular) | Fe-enterobactin [extracellular space] + H+ [periplasm] => H+ [cytosol] + Fe-enterobactin [periplasm] | several | - | - | -
GUAtex: Guanine transport via diffusion (extracellular to periplasm) | Guanine [extracellular space] <=> Guanine [periplasm] | several | - | WP_016327158.1 | -
HPAtex: 4-hydroxyphenylacetate transport via diffusion (extracellular to periplasm) | 4-Hydroxyphenylacetate [extracellular space] <=> 4-Hydroxyphenylacetate [periplasm] | several | - | WP_003975953.1 | -
IBTtex: Isobutyrate transport via diffusion (extracellular to periplasm) | Isobutyrate [extracellular space] <=> Isobutyrate [periplasm] | several | - | WP_016327158.1 | -
INStex: Inosine transport via diffusion (extracellular to periplasm) | Inosine [extracellular space] <=> Inosine [periplasm] | several | - | - | -
K2L4Atex: KDO(2)-lipid IV A transport via vector (periplasm to extracellular) | KDO(2)-lipid IV(A) [periplasm] => KDO(2)-lipid IV(A) [extracellular space] | several | - | - | -
LCYSTtex: L-cysteate transport via ABC system  (extracellular to periplasm) | L-Cysteate [extracellular space] <=> L-Cysteate [periplasm] | several | - | WP_016327158.1 | -
N2tex: Nitrogen exchange, diffusion (extra-organism to periplasm) | Nitrogen [extracellular space] <=> Nitrogen [periplasm] | several | - | WP_016327158.1 | -
OXFOtex: Oxalate:Formate antiporter (extracellular to periplasm) | Oxalate [extracellular space] <=> Oxalate [periplasm] | several | - | WP_016327158.1 | -
P_Xylt1: P Xylt1 | P-methyltoluene [extracellular space] <=> P-methyltoluene [periplasm] | several | - | - | -
SALCHS4FEtonex: Salmochelin S4 Fe III transport via ton system extracellular | H+ [periplasm] + Salmochelin-S4-Fe-III [extracellular space] => H+ [cytosol] + Salmochelin-S4-Fe-III [periplasm] | several | - | - | -
TOLtex: Toluene  outer membrane porin transport | Toluene [extracellular space] <=> Toluene [periplasm] | several | - | WP_016327158.1 | -
URItex: Uridine transport via diffusion (extracellular to periplasm) | Uridine [extracellular space] <=> Uridine [periplasm] | several | - | - | -
VANLTtex: Vanillate transport via diffusion  extracellular to periplasm | Vanillate [extracellular space] <=> Vanillate [periplasm] | several | - | - | -